NAD(+) biosynthesis in Sulfurovum riftiae

Class: Cofactor biosynthesis. Proteins placed by automatic annotation (unreviewed entries).

Sub-pathway: deamido-NAD(+) from nicotinate D-ribonucleotide
Step 1 of 1: nicotinate-nucleotide adenylyltransferase (EC 2.7.7.18). Genes: nadD (AS592_01685, A0A151CF04)
  nicotinate beta-D-ribonucleotide + ATP + H(+) = deamido-NAD(+) + diphosphate [RHEA:22860]

Sub-pathway: NAD(+) from deamido-NAD(+) (L-Gln route)
Step 1 of 1: NAD(+) synthase (glutamine-hydrolyzing) (EC 6.3.5.1). Genes: nadE (AS592_00350, A0A151CHS8)
  deamido-NAD(+) + L-glutamine + ATP + H2O = L-glutamate + AMP + diphosphate + NAD(+) + H(+) [RHEA:24384]

Sub-pathway: iminoaspartate from L-aspartate (oxidase route)
Step 1 of 1: L-aspartate oxidase (EC 1.4.3.16). Genes: AS592_05610 (A0A151CG05)
  L-aspartate + O2 = iminosuccinate + H2O2 [RHEA:25876]

Not placed at a step:
Other members. Genes: AS592_06030 (A0A151CFN9), AS592_06035 (A0A151CFQ2)
